A KEGG organism pathway
Organism: Phoenix dactylifera (date palm) (Eukaryotes > Plants > Monocots > Palm family)
Genes are placed on KEGG's reference pathway by orthology. The organism may not use every step.

## Genes
  113463375: U1 spliceosomal RNA [K14276]
  113461006: U1 spliceosomal RNA [K14276]
  113462372: U1 spliceosomal RNA [K14276]
  113463283: U1 spliceosomal RNA [K14276]
  113462953: U1 spliceosomal RNA [K14276]
  113461878: U1 spliceosomal RNA [K14276]
  113462616: U1 spliceosomal RNA [K14276]
  113463361: U2 spliceosomal RNA [K14277]
  113461326: U2 spliceosomal RNA [K14277]
  113463359: U2 spliceosomal RNA [K14277]
  113463332: U2 spliceosomal RNA [K14277]
  120107514: U2 spliceosomal RNA [K14277]
  113462548: U2 spliceosomal RNA [K14277]
  113462612: U2 spliceosomal RNA [K14277]
  113462879: U4 spliceosomal RNA [K14278]
  113462620: U4 spliceosomal RNA [K14278]
  113463339: U4 spliceosomal RNA [K14278]
  113462768: U5 spliceosomal RNA [K14279]
  113463175: U5 spliceosomal RNA [K14279]
  113463503: U6 spliceosomal RNA [K14280]
  113461083: U6 spliceosomal RNA [K14280]
  113463492: U6 spliceosomal RNA [K14280]
  113462036: U6 spliceosomal RNA [K14280]
  113462316: U6 spliceosomal RNA [K14280]
  120112079: U6 spliceosomal RNA [K14280]
  120110030: U6 spliceosomal RNA [K14280]
  113462201: U6 spliceosomal RNA [K14280]
  113462887: DEAD-box ATP-dependent RNA helicase 42 [K12811; EC 5.6.2.7]
  103719228: DEAD-box ATP-dependent RNA helicase 15 isoform X1 [K12812; EC 5.6.2.7]
  103712937: DEAD-box ATP-dependent RNA helicase 15-like isoform X1 [K12812; EC 5.6.2.7]
  EMB3011 (103701431): pre-mRNA-splicing factor ATP-dependent RNA helicase DEAH7 [K12815; EC 5.6.2.6]
  103722596: pre-mRNA-processing factor 17-like isoform X1 [K12816]
  103719239: pre-mRNA-processing factor 17-like isoform X1 [K12816]
  103716454: pre-mRNA-splicing factor 18-like [K12817]
  103715747: pre-mRNA-splicing factor 18-like [K12817]
  103720779: probable pre-mRNA-splicing factor ATP-dependent RNA helicase DEAH5 isoform X1 [K12818; EC 5.6.2.6]
  103701784: ATP-dependent RNA helicase DEAH12, chloroplastic-like [K12818; EC 5.6.2.6]
  103719076: probable pre-mRNA-splicing factor ATP-dependent RNA helicase DEAH4 isoform X1 [K12818; EC 5.6.2.6]
  103696124: ATP-dependent RNA helicase DEAH12, chloroplastic-like [K12818; EC 5.6.2.6]
  103698678: LOW QUALITY PROTEIN: pre-mRNA-splicing factor ATP-dependent RNA helicase DEAH10-like [K12818; EC 5.6.2.6]
  103698743: pre-mRNA-splicing factor ATP-dependent RNA helicase DEAH10 isoform X1 [K12818; EC 5.6.2.6]
  103708444: pre-mRNA-splicing factor SLU7-like isoform X1 [K12819]
  103703943: pre-mRNA-splicing factor SLU7 [K12819]
  103715761: probable pre-mRNA-splicing factor ATP-dependent RNA helicase DEAH2 [K12820; EC 5.6.2.6]
  103719306: probable pre-mRNA-splicing factor ATP-dependent RNA helicase DEAH2 isoform X1 [K12820; EC 5.6.2.6]
  103699965: small nuclear ribonucleoprotein-associated protein B'-like [K11086]
  103710670: small nuclear ribonucleoprotein SmD1a-like [K11087]
  103717147: small nuclear ribonucleoprotein SmD1a-like [K11087]
  103695984: small nuclear ribonucleoprotein SmD1a [K11087]
  103703953: small nuclear ribonucleoprotein Sm D2-like [K11096]
  103708426: small nuclear ribonucleoprotein Sm D2-like [K11096]
  103701094: small nuclear ribonucleoprotein SmD3b [K11088]
  103723101: small nuclear ribonucleoprotein SmD3b-like [K11088]
  103701697: small nuclear ribonucleoprotein E-like [K11097]
  103707109: small nuclear ribonucleoprotein E-like [K11097]
  103720419: probable small nuclear ribonucleoprotein F isoform X1 [K11098]
  103696251: probable small nuclear ribonucleoprotein F isoform X1 [K11098]
  120106286: probable small nuclear ribonucleoprotein F isoform X1 [K11098]
  103710318: probable small nuclear ribonucleoprotein G [K11099]
  103712741: probable small nuclear ribonucleoprotein G [K11099]
  113462797: probable small nuclear ribonucleoprotein G [K11099]
  103702705: U1 small nuclear ribonucleoprotein 70 kDa-like [K11093]
  103723265: U1 small nuclear ribonucleoprotein 70 kDa-like isoform X1 [K11093]
  103721691: U1 small nuclear ribonucleoprotein A-like [K11091]
  103719709: U1 small nuclear ribonucleoprotein A [K11091]
  120106972: U1 small nuclear ribonucleoprotein A-like [K11091]
  103721282: U1 small nuclear ribonucleoprotein C-like [K11095]
  103697321: U1 small nuclear ribonucleoprotein C-like [K11095]
  103718607: pre-mRNA-processing protein 40A-like isoform X1 [K12821]
  103720771: pre-mRNA-processing protein 40A-like isoform X1 [K12821]
  103701668: RNA-binding protein 25 isoform X1 [K12822]
  103706247: DEAD-box ATP-dependent RNA helicase 20-like [K12823; EC 5.6.2.7]
  103709291: ATP-dependent RNA helicase-like protein DB10 isoform X1 [K12823; EC 5.6.2.7]
  103708171: ATP-dependent RNA helicase-like protein DB10 isoform X1 [K12823; EC 5.6.2.7]
  RH20 (103718647): DEAD-box ATP-dependent RNA helicase 20 isoform X1 [K12823; EC 5.6.2.7]
  103719819: DEAD-box ATP-dependent RNA helicase 20-like [K12823; EC 5.6.2.7]
  103696445: DEAD-box ATP-dependent RNA helicase 40-like [K12823; EC 5.6.2.7]
  103697068: LOW QUALITY PROTEIN: DEAD-box ATP-dependent RNA helicase 40 [K12823; EC 5.6.2.7]
  103699024: pre-mRNA-processing ATP-dependent RNA helicase PRP5-like [K12823; EC 5.6.2.7]
  PRP40C (103696764): LOW QUALITY PROTEIN: pre-mRNA-processing protein 40C [K12824]
  103720206: transcription initiation factor TFIID subunit 15b [K13098]
  103722407: transcription initiation factor TFIID subunit 15b-like isoform X1 [K13098]
  103705957: U2 small nuclear ribonucleoprotein A' [K11092]
  103715361: U2 small nuclear ribonucleoprotein A'-like [K11092]
  103702078: U2 small nuclear ribonucleoprotein B'' [K11094]
  103704394: probable splicing factor 3A subunit 1 [K12825]
  103714453: probable splicing factor 3A subunit 1 [K12825]
  120112891: probable splicing factor 3A subunit 1 [K12825]
  103697458: splicing factor 3A subunit 2 [K12826]
  ATO (103708324): splicing factor SF3a60 homolog [K12827]
  103719620: LOW QUALITY PROTEIN: splicing factor 3B subunit 1 [K12828]
  103698069: splicing factor 3B subunit 2-like [K12829]
  103716293: splicing factor 3B subunit 2-like [K12829]
  103714849: LOW QUALITY PROTEIN: spliceosome-associated protein 130 A [K12830]
  103712080: splicing factor 3B subunit 3 isoform X1 [K12830]
  120107137: splicing factor 3B subunit 3-like isoform X1 [K12830]
  103705390: splicing factor 3B subunit 4-like [K12831]
  103702711: splicing factor 3B subunit 4-like [K12831]
  103719502: splicing factor 3B subunit 4 isoform X1 [K12831]
  103704291: uncharacterized protein At4g14342-like [K12832]
  103700706: uncharacterized protein At4g14342 isoform X1 [K12832]
  120106212: uncharacterized protein At4g14342 isoform X1 [K12832]
  120111091: uncharacterized protein At4g14342 isoform X1 [K12832]
  120112371: uncharacterized protein At4g14342 [K12832]
  103706221: splicing factor 3B subunit 6-like protein [K12833]
  103705027: splicing factor 3B subunit 6-like protein [K12833]
  103721411: PHD finger-like domain-containing protein 5A [K12834]
  103719116: PHD finger-like domain-containing protein 5A [K12834]
  120107591: PHD finger-like domain-containing protein 5A [K12834]
  103720650: DEAD-box ATP-dependent RNA helicase 24-like [K12835; EC 5.6.2.7]
  103711712: splicing factor U2af small subunit B-like [K12836]
  103705170: splicing factor U2af small subunit B-like [K12836]
  103719858: splicing factor U2af small subunit B-like [K12836]
  103699064: splicing factor U2af small subunit B-like [K12836]
  103716180: splicing factor U2af large subunit A isoform X1 [K12837]
  103704550: splicing factor U2af large subunit A-like isoform X1 [K12837]
  103711301: splicing factor U2af large subunit B isoform X1 [K12837]
  103714444: splicing factor U2af large subunit B-like isoform X1 [K12837]
  103716253: LOW QUALITY PROTEIN: uncharacterized protein LOC103716253 [K12837]
  103698299: splicing factor U2af large subunit B isoform X1 [K12837]
  103717256: survival of motor neuron-related-splicing factor 30 [K12839]
  103713834: DNA-damage-repair/toleration protein DRT111, chloroplastic-like [K12840]
  103695964: DNA-damage-repair/toleration protein DRT111, chloroplastic-like isoform X1 [K12840]
  103709891: protein RRC1-like isoform X2 [K12842]
  103709913: sm-like protein LSM2 [K12621]
  103708021: sm-like protein LSM2 [K12621]
  LSM2 (103716436): LOW QUALITY PROTEIN: sm-like protein LSM2 [K12621]
  103704418: sm-like protein LSM3B [K12622]
  103703172: sm-like protein LSM3B [K12622]
  103707248: sm-like protein LSM4 isoform X2 [K12623]
  103715290: probable U6 snRNA-associated Sm-like protein LSm4 [K12623]
  SAD1 (103698525): sm-like protein LSM5 [K12624]
  103713738: U6 snRNA-associated Sm-like protein LSm6 [K12625]
  103697821: U6 snRNA-associated Sm-like protein LSm6 [K12625]
  103711374: sm-like protein LSM7 [K12626]
  103702311: sm-like protein LSM7 [K12626]
  103696657: sm-like protein LSM7 [K12626]
  120111340: sm-like protein LSM7 [K12626]
  LSM8 (103705644): sm-like protein LSM8 [K12627]
  103710186: protein RDM16-like isoform X1 [K12843]
  103712035: protein RDM16-like isoform X1 [K12843]
  LIS (103697000): U4/U6 small nuclear ribonucleoprotein PRP4-like protein [K12662]
  103706226: peptidyl-prolyl cis-trans isomerase CYP22 [K09567; EC 5.2.1.8]
  103701632: U4/U6 small nuclear ribonucleoprotein Prp31 homolog [K12844]
  103708096: U4/U6 small nuclear ribonucleoprotein Prp31 homolog [K12844]
  103707630: NHP2-like protein 1 [K12845]
  103704260: NHP2-like protein 1 [K12845]
  103717115: U4/U6.U5 small nuclear ribonucleoprotein 27 kDa protein [K12846]
  103719061: U4/U6.U5 tri-snRNP-associated protein 2-like isoform X1 [K12847]
  DOT2 (103719394): SART-1 family protein DOT2 isoform X1 [K11984]
  103712471: zinc finger matrin-type protein 2-like isoform X1 [K12848]
  103712642: zinc finger matrin-type protein 2-like [K12848]
  103711442: pre-mRNA-splicing factor 38 [K12849]
  120110189: pre-mRNA-splicing factor 38-like [K12849]
  ATSRL1 (103715102): pre-mRNA splicing factor SR-like 1 isoform X1 [K12850]
  103723556: 110 kDa U5 small nuclear ribonucleoprotein component CLO-like [K12852]
  103722894: DExH-box ATP-dependent RNA helicase DExH12-like [K12854; EC 5.6.2.6]
  EMB2770 (103721117): protein STABILIZED1 [K12855]
  120109931: protein STABILIZED1-like [K12855]
  103711492: pre-mRNA-processing-splicing factor 8A [K12856]
  103708149: U5 small nuclear ribonucleoprotein 40 kDa protein [K12857]
  103701856: DEAD-box ATP-dependent RNA helicase 21-like [K12858; EC 5.6.2.7]
  103721399: DEAD-box ATP-dependent RNA helicase 21-like [K12858; EC 5.6.2.7]
  YLS8 (103697082): thioredoxin-like protein YLS8 isoform X1 [K12859]
  103703895: pre-mRNA-processing factor 19-like [K10599; EC 2.3.2.27]
  103715421: pre-mRNA-processing factor 19-like isoform X1 [K10599; EC 2.3.2.27]
  120110797: pre-mRNA-processing factor 19-like [K10599; EC 2.3.2.27]
  103715760: cell division cycle 5-like protein [K12860]
  103719325: cell division cycle 5-like protein isoform X1 [K12860]
  103695754: pre-mRNA-splicing factor SPF27 homolog [K12861]
  MOS4 (120106926): pre-mRNA-splicing factor SPF27 homolog [K12861]
  PRL1 (103703613): protein pleiotropic regulatory locus 1-like [K12862]
  103698165: protein pleiotropic regulatory locus 1-like [K12862]
  EMB2769 (103712222): protein CWC15 homolog A [K12863]
  103723755: beta-catenin-like protein 1 [K12864]
  103708892: stromal 70 kDa heat shock-related protein, chloroplastic-like [K03283]
  103696725: heat shock cognate 70 kDa protein 2-like [K03283]
  103696760: heat shock 70 kDa protein 4-like [K03283]
  103703456: heat shock cognate 70 kDa protein 2-like [K03283]
  103703457: heat shock cognate 70 kDa protein 2 [K03283]
  103710440: heat shock 70 kDa protein-like [K03283]
  103716513: heat shock cognate 70 kDa protein 2-like [K03283]
  103716519: heat shock 70 kDa protein 4-like [K03283]
  103714478: stromal 70 kDa heat shock-related protein, chloroplastic [K03283]
  103723025: heat shock 70 kDa protein 4-like [K03283]
  103723030: heat shock cognate 70 kDa protein 2-like [K03283]
  103697642: uncharacterized protein LOC103697642 isoform X1 [K12865]
  103723728: SNW/SKI-interacting protein A-like [K06063]
  103706735: pre-mRNA-splicing factor SYF1 [K12867]
  103722123: pre-mRNA-splicing factor syf2 [K12868]
  103708791: crooked neck-like protein 1 [K12869]
  103701208: pre-mRNA-splicing factor ISY1 homolog [K12870]
  103718886: peptidyl-prolyl cis-trans isomerase CYP18-2 [K12733; EC 5.2.1.8]
  103716524: coiled-coil domain-containing protein 12 [K12871]
  103699000: zinc finger CCCH domain-containing protein 40 [K12872]
  103714100: zinc finger CCCH domain-containing protein 40-like [K12872]
  103703071: protein BUD31 homolog 2 [K12873]
  120104795: protein BUD31 homolog 2-like [K12873]
  120112123: protein BUD31 homolog 2 [K12873]
  EMB2765 (103711264): RNA helicase aquarius [K12874]
  103700797: apoptotic chromatin condensation inducer in the nucleus [K12875]
  103713319: apoptotic chromatin condensation inducer in the nucleus-like [K12875]
  103723891: eukaryotic initiation factor 4A-3-like [K13025; EC 5.6.2.7]
  103717373: eukaryotic initiation factor 4A-3 [K13025; EC 5.6.2.7]
  103709920: RNA-binding protein Y14A-like [K12876]
  103708005: RNA-binding protein Y14A-like [K12876]
  103695541: RNA-binding protein Y14A-like [K12876]
  103704670: protein mago nashi homolog [K12877]
  103713609: protein mago nashi homolog isoform X2 [K12877]
  THO1 (103712979): THO complex subunit 1 [K12878]
  103705821: THO complex subunit 2-like isoform X1 [K12879]
  TEX1 (103702358): THO complex subunit 3 isoform X1 [K12880]
  103696658: THO complex subunit 4A-like [K12881]
  103716971: THO complex subunit 4A-like isoform X1 [K12881]
  103723018: THO complex subunit 4A-like [K12881]
  103718968: THO complex subunit 4D-like isoform X1 [K12881]
  103707294: nuclear cap-binding protein subunit 1-like isoform X1 [K12882]
  ABH1 (103722124): nuclear cap-binding protein subunit 1-like [K12882]
  CBP20 (103721496): nuclear cap-binding protein subunit 2 [K12883]
  103700747: UBP1-associated protein 2B-like isoform X1 [K12741]
  GR-RBP3 (103710358): glycine-rich RNA-binding protein 2, mitochondrial-like [K12741]
  103708310: UBP1-associated protein 2C-like [K12741]
  103704472: glycine-rich RNA-binding protein 10-like [K12741]
  103702380: heterogeneous nuclear ribonucleoprotein 1-like [K12741]
  103702027: heterogeneous nuclear ribonucleoprotein 1-like isoform X1 [K12741]
  103702689: heterogeneous nuclear ribonucleoprotein 1-like [K12741]
  103708259: glycine-rich RNA-binding protein 2, mitochondrial [K12741]
  103715229: UBP1-associated protein 2B-like [K12741]
  103717449: UBP1-associated protein 2A-like [K12741]
  103712846: heterogeneous nuclear ribonucleoprotein 1 [K12741]
  103718343: UBP1-associated protein 2A-like [K12741]
  103718348: UBP1-associated protein 2A-like [K12741]
  103695942: UBP1-associated protein 2C-like [K12741]
  103697210: UBP1-associated protein 2C-like [K12741]
  103699212: UBP1-associated protein 2B-like [K12741]
  103709568: heterogeneous nuclear ribonucleoprotein 1-like [K12741]
  103707242: serine/arginine-rich-splicing factor SR34-like [K12890]
  103715300: serine/arginine-rich-splicing factor SR34 [K12890]
  103715080: serine/arginine-rich splicing factor SR30-like [K12890]
  103695689: serine/arginine-rich splicing factor SR34A-like isoform X1 [K12890]
  103720178: serine/arginine-rich splicing factor SR34A-like isoform X1 [K12890]
  103719722: serine/arginine-rich splicing factor SR30-like [K12890]
  120106004: serine/arginine-rich splicing factor SR30-like isoform X1 [K12890]
  120110216: serine/arginine-rich-splicing factor SR34-like [K12890]
  103707972: serine/arginine-rich splicing factor SC35-like isoform X1 [K12891]
  103716111: serine/arginine-rich splicing factor SC35 [K12891]
  103707715: serine/arginine-rich splicing factor RS31-like [K12893]
  103715074: serine/arginine-rich splicing factor RS41-like isoform X1 [K12893]
  103721180: serine/arginine-rich splicing factor RS41-like isoform X1 [K12893]
  103719471: serine/arginine-rich splicing factor RS31-like isoform X1 [K12893]
  103696377: serine/arginine-rich splicing factor RS2Z32 isoform X1 [K12896]
  103699372: serine/arginine-rich splicing factor RSZ21A [K12896]
  103710054: serine/arginine-rich splicing factor RSZ21A isoform X1 [K12896]
  103710473: serine/arginine-rich splicing factor RSZ21A-like [K12896]
  103702826: serine/arginine-rich splicing factor RS2Z32-like isoform X1 [K12896]
  103699088: serine/arginine-rich splicing factor SR45a-like [K12897]
  103708683: serine/arginine-rich splicing factor SR45a-like [K12897]
  103705473: serine/arginine-rich splicing factor SR45a-like isoform X2 [K12897]
  103718922: serine/arginine-rich splicing factor SR45a isoform X1 [K12897]
  SCL28 (103710941): serine/arginine-rich SC35-like splicing factor SCL28 [K12900]
  SCL30 (103716484): serine/arginine-rich SC35-like splicing factor SCL30 isoform X1 [K12900]
  103697745: serine/arginine-rich SC35-like splicing factor SCL33 isoform X2 [K12900]
  103697325: serine/arginine-rich SC35-like splicing factor SCL33 [K12900]

The pathway described above: Spliceosome - Phoenix dactylifera (date palm)
KEGG pathway pda03040
Class: Genetic Information Processing > Transcription

After transcription, eukaryotic mRNA precursors contain protein-coding exons and noncoding introns. In the following splicing, introns are excised and exons are joined by a macromolecular complex, the spliceosome. The standard spliceosome is made up of five small nuclear ribonucleoproteins (snRNPs), U1, U2, U4, U5, and U6 snRNPs, and several spliceosome-associated proteins (SAPs). Spliceosomes are not a simple stable complex, but a dynamic family of particles that assemble on the mRNA precursor and help fold it into a conformation that allows transesterification to proceed. Various spliceosome forms (e.g. A-, B- and C-complexes) have been identified.
